Pathway: Homologous recombination - Paenalkalicoccus suaedae
KEGG pathway psua03440
Organism: Paenalkalicoccus suaedae (Prokaryotes > Bacteria > Bacilli > Paenalkalicoccus)
Genes are placed on KEGG's reference pathway by orthology. The organism may not use every step.
Class: Genetic Information Processing > Replication and repair

Homologous recombination (HR) is essential for the accurate repair of DNA double-strand breaks (DSBs), potentially lethal lesions. HR takes place in the late S-G2 phase of the cell cycle and involves the generation of a single-stranded region of DNA, followed by strand invasion, formation of a Holliday junction, DNA synthesis using the intact strand as a template, branch migration and resolution. It is investigated that RecA/Rad51 family proteins play a central role. The breast cancer susceptibility protein Brca2 and the RecQ helicase BLM (Bloom syndrome mutated) are tumor suppressors that maintain genome integrity, at least in part, through HR.

Genes
- recJ (FLK61_29030): single-stranded-DNA-specific exonuclease RecJ [K07462; EC 3.1.-.-]
- ssb (FLK61_37300): single-stranded DNA-binding protein [K03111]
- ssb (FLK61_41705): single-stranded DNA-binding protein [K03111]
- ssb (FLK61_00185): single-stranded DNA-binding protein [K03111]
- recF (FLK61_22555): DNA replication/repair protein RecF [K03629]
- recO (FLK61_29505): DNA repair protein RecO [K03584]
- recR (FLK61_22660): recombination protein RecR [K06187]
- recA (FLK61_32220): recombinase RecA [K03553]
- polA (FLK61_35790): DNA polymerase I [K02335; EC 2.7.7.7]
- ruvA (FLK61_28950): Holliday junction branch migration protein RuvA [K03550]
- ruvB (FLK61_28955): Holliday junction branch migration DNA helicase RuvB [K03551; EC 5.6.2.4]
- recG (FLK61_32775): ATP-dependent DNA helicase RecG [K03655; EC 5.6.2.4]
- FLK61_29100: ATP-dependent RecD-like DNA helicase [K03581; EC 3.1.11.5]
- dnaE (FLK61_35865): DNA polymerase III subunit alpha [K02337; EC 2.7.7.7]
- FLK61_32380: PolC-type DNA polymerase III [K03763; EC 2.7.7.7]
- dnaN (FLK61_22545): DNA polymerase III subunit beta [K02338; EC 2.7.7.7]
- dnaX (FLK61_22650): DNA polymerase III subunit gamma/tau [K02343; EC 2.7.7.7]
- holA (FLK61_29355): DNA polymerase III subunit delta [K02340; EC 2.7.7.7]
- holB (FLK61_22710): DNA polymerase III subunit delta' [K02341; EC 2.7.7.7]
- FLK61_27555: DNA polymerase III subunit epsilon [K02342; EC 2.7.7.7]
- FLK61_31865: 3'-5' exoribonuclease [K02342; EC 2.7.7.7]
- priA (FLK61_32855): primosomal protein N' [K04066; EC 5.6.2.4]
